L-leucine degradation in Momordica charantia

Class: Amino-acid degradation. Proteins placed by automatic annotation (unreviewed entries).

Sub-pathway: (S)-3-hydroxy-3-methylglutaryl-CoA from 3-isovaleryl-CoA
Step 2 of 3: methylcrotonoyl-CoA carboxylase (EC 6.4.1.4). Genes: LOC111007694 (A0A6J1C1W1)
  3-methylbut-2-enoyl-CoA + hydrogencarbonate + ATP = 3-methyl-(2E)-glutaconyl-CoA + ADP + phosphate + H(+) [RHEA:13589]
